Urate degradation in Octodon degus

Class: Purine metabolism. Proteins placed by automatic annotation (unreviewed entries).

Sub-pathway: (S)-allantoin from urate
Step 1 of 3: factor independent urate hydroxylase (EC 1.7.3.3). Genes: LOC101584200 (A0A6P6D5E4)
  urate + O2 + H2O = 5-hydroxyisourate + H2O2 [RHEA:21368]
Step 3 of 3: 2-oxo-4-hydroxy-4-carboxy-5-ureidoimidazoline decarboxylase (EC 4.1.1.97). Genes: Urad (A0A6P3F7J1)
  5-hydroxy-2-oxo-4-ureido-2,5-dihydro-1H-imidazole-5-carboxylate + H(+) = (S)-allantoin + CO2 [RHEA:26301]
